Organism: Mus musculus (translated from human by orthology)

Regulation collected from pathway and interaction resources:
1. Csnk2a1 (Casein kinase II subunit alpha) activates [this gene product] [ACSN, HPRD, PhosphoPoint, PhosphoSite, SIGNOR, iPTMnet, phosphoELM; PMID 15066279, 18583988, 19118383, 20471329, 20507565, 20533398, 20955519, 21118972, 21576760, 21592330, 9407949, 10023679]
2. Csnk2a2 (Casein kinase II subunit alpha') acts on [this gene product] [ACSN, PhosphoPoint, PhosphoSite, phosphoELM; PMID 15066279, 18583988, 19118383, 20471329, 20507565, 20533398, 20955519, 21118972, 21576760, 21592330, 9407949, 10023679]
3. Cdk5 (Cyclin-dependent kinase 5) activates [this gene product] [ACSN, PhosphoSite, REACH, RLIMS-P, SIGNOR, Sparser, iPTMnet; PMID 20724832, 21727086, 21922195, 23589330, 20473298, 21600237, 22749145, 26942017, 27655688, 32679368]
4. Mdm2 (E3 ubiquitin-protein ligase Mdm2) inhibits [this gene product] [ACSN, SIGNOR, SPIKE; PMID 11779693, 14761977, 15876864, 17110379, 20724832, 21727086, 21922195, 9450543, 20711647]
5. Ep300 (Histone acetyltransferase p300) activates [this gene product] [HINT, HPRD, HPRD-phos, IntAct, SPIKE, dbPTM; PMID 14633989, 19934257, 20808282, 20856196, 20711647]
6. Mutyh (Adenine DNA glycosylase) activates [this gene product] [DIP, HINT, HPRD, KEGG-MEDICUS, SPIKE; PMID 19820168, 11092888, 24209961, 16189514]
7. Gzma (Granzyme A) inhibits (majority of sources) or activates [this gene product] [HINT, HPRD, HPRD-phos, InnateDB, SPIKE, Wang; PMID 12524539, 17008916, 12555094]
8. Fen1 activates [this gene product] [HPRD, SPIKE, Wang; PMID 11601988, 16189514]
9. Ercc6 (DNA excision repair protein ERCC-6) inhibits [this gene product] [SIGNOR; PMID 17567611]
10. Gapdh activates [this gene product] [SPIKE; PMID 18776186]
11. Gapdh (Glyceraldehyde-3-phosphate dehydrogenase) activates [this gene product] [SPIKE; PMID 18776186]
12. Gapdhrt2 activates [this gene product] [SPIKE; PMID 18776186]
13. Prkn (E3 ubiquitin-protein ligase parkin) inhibits [this gene product] [SIGNOR; PMID 27148961]
14. Recql4 activates [this gene product] [SPIKE; PMID 19567405]
15. Sirt1 (NAD-dependent protein deacetylase sirtuin-1) activates [this gene product] [IntAct, SPIKE; PMID 19934257]
16. Tdg (G/T mismatch-specific thymine DNA glycosylase) activates [this gene product] [KEGG-MEDICUS, SPIKE; PMID 11864601]
17. Signalling regulators without a cited paper, each activates [this gene product]: Apex2, Bcl2, Lig1, Npm1 [Wang]; Mbd4, Mpg, Nthl1, Ogg1, Smug1, Ung [KEGG-MEDICUS]
18. Myc (Myc proto-oncogene protein) induces transcription of [this gene product] [DoRothEA-A, DoRothEA-reviews, ENCODE-proximal, HTRI, HTRIdb, RegNetwork, TFactS, TRED, DoRothEA confidence A; PMID 11085504, 11983916, 12695333, 14519204]
19. Hif1a (Hypoxia-inducible factor 1-alpha) represses transcription of [this gene product] [ExTRI, TRRUST, DoRothEA confidence D; PMID 14599768, 19101986, 19524065]
20. Creb1 (Cyclic AMP-responsive element-binding protein 1) induces transcription of [this gene product] [ExTRI, GEREDB, NTNU.Curated; PMID 17938202, 20573957]
21. Sp1 represses transcription of [this gene product] [ExTRI, FANTOM4, RegNetwork, TRED, TRRUST, DoRothEA confidence A; PMID 18208837, 7534297]
22. Usf1 (Upstream stimulatory factor 1) induces transcription of [this gene product] [ENCODE-proximal, ExTRI, FANTOM4, HOCOMOCO, RegNetwork, TRED, TRRUST, DoRothEA confidence A; PMID 7534297, 9506886]
23. Foxp3 (Forkhead box protein P3) regulates transcription of [this gene product] [HTRIdb; PMID 20554955]
24. Gata2 (Endothelial transcription factor GATA-2) represses transcription of [this gene product] [ORegAnno, PAZAR, DoRothEA confidence A; PMID 22951020]
25. Mitf (Microphthalmia-associated transcription factor) induces transcription of [this gene product] [HOCOMOCO, JASPAR, PAZAR, TFactS, DoRothEA confidence A; PMID 1999537]
26. Mycn (N-myc proto-oncogene protein) induces transcription of [this gene product] [HTRI, HTRIdb, DoRothEA confidence D; PMID 16093321]
27. Tp53 (Cellular tumor antigen p53) induces transcription of [this gene product] [ARACNe-GTEx, ExTRI, HTRI, HTRIdb, DoRothEA confidence D; PMID 18208837]
28. Transcription factors without a cited paper, each regulates transcription of [this gene product]: Atf1 [JASPAR, RegNetwork, TRED, DoRothEA confidence C]
29. Acetylation at Lys6 by Ep300 [HPRD; PMID 14633989]
30. Acetylation at Lys7 by Ep300 [HPRD, dbPTM; PMID 14633989]
31. Cleavage at Lys31 by Gzma [HPRD; PMID 12524539, 12555094]
32. Phosphorylation at Thr232 by Cdk5 [PhosphoSite, REACH, RLIMS-P, SIGNOR, Sparser; PMID 20473298, 21600237, 21727086, 22749145, 26942017, 27655688, 32679368]
33. Binding partners, no direction known: Anp32a [Cui2007, HPRD, Wang; PMID 12524539]; [this gene product] [HINT, HPRD; PMID 10667800, 11286553, 23355472, 24311596, 26458045, 29374164, 30082511, 31816044, 32454397, 32542366, 34188778, 36018803, 36652434, 37264933, 9108029]; Dctn1 [HPRD, SPIKE; PMID 9361024, 16189514]; Hif1a [HPRD, SPIKE; PMID 10594042, 16189514]; Hmgb1 [SPIKE; PMID 17803946]; Hmgb2 [HPRD, SPIKE; PMID 12524539, 16189514]; Hnrnpl [BioGRID, HPRD; PMID 11809897]; Hspa1a [HINT, HPRD, IntAct, SPIKE; PMID 10629618, 11133992, 16713569]; Hspa1b [HINT, HPRD, IntAct, SPIKE; PMID 10629618, 11133992, 16713569]; Nme1 [Cui2007, HPRD, SPIKE, Wang; PMID 12524539, 16189514]; Pcna [HINT, HPRD, SPIKE; PMID 10559261, 11601988, 16189514]; Polb [HINT, HPRD, Lit-BM-17, SPIKE; PMID 17803946, 9207062]; Set [HPRD, SPIKE; PMID 12524539, 12628186, 16189514]; Ube2i [HPRD, SPIKE; PMID 12110916, 16713569]; Xrcc1 [HINT, HPRD, Lit-BM-17, SPIKE; PMID 11707423, 19934257, 16713569]; Xrcc6 [HPRD, SPIKE; PMID 8621488, 16189514]

Target: Apex1
Identifier: P28352
Protein name: DNA repair nuclease/redox regulator APEX1